# Protein homeostasis > proteolysis > serine-type peptidase activities > S16-class protease (LON)

Organism: Gossypium hirsutum
Source: MapMan bin assignment (PLAZA 5.0)

Genes assigned to this bin (18):
- Gohir.A01G113800
- Gohir.A05G189500
- Gohir.A06G006700
- Gohir.A07G022241
- Gohir.A07G070500
- Gohir.A08G161100
- Gohir.A08G205900
- Gohir.A11G029700
- Gohir.A11G273200
- Gohir.D01G101600
- Gohir.D05G192800
- Gohir.D06G002460
- Gohir.D07G025000
- Gohir.D07G075000
- Gohir.D08G181200
- Gohir.D08G222800
- Gohir.D11G028200
- Gohir.D11G283300

Identifier: 19.4.2.4
Parent bin: Protein homeostasis > proteolysis > serine-type peptidase activities
